Guanine degradation in Romboutsia weinsteinii

Class: Purine metabolism. Proteins placed by automatic annotation (unreviewed entries).

Sub-pathway: xanthine from guanine
Step 1 of 1: guanine deaminase (EC 3.5.4.3). Genes: guaD (CHL78_009045, A0A371J486)
  guanine + H2O + H(+) = xanthine + NH4(+) [RHEA:14665]
